Cbfb
Organism: Mus musculus (translated from human by orthology)
Evidence: text mining, prediction, high-throughput screens or automatic expansion of pathway diagrams; not curated as such by hand
Identifier: Q08024
Protein name: Core-binding factor subunit beta

Text-mined or predicted regulation:
- Egr1 (Early growth response protein 1) regulates transcription of Cbfb [PAZAR, DoRothEA confidence D; PMID 20690147]
- Esr1 (Estrogen receptor) induces transcription of Cbfb [ExTRI, PAZAR, DoRothEA confidence D; PMID 12496475]
- Transcription factors without a cited paper, each regulates transcription of Cbfb: Arid2, Hes1, Stat5b, Thap1 [ReMap, DoRothEA confidence D]; Cebpa, Ctcf, E2f1, E2f4, Ets1, Fos, Gata2, Gata3, Hnf4a, Mitf, Spi1, Stat1, Tfap2c [PAZAR, DoRothEA confidence D]; Runx1 [ARACNe-GTEx, PAZAR, DoRothEA confidence D]